Organism: Oryza sativa Kitaake
Source: MapMan bin assignment (PLAZA 5.0)

Monomeric carboxylase (2):
OsKitaake05g101700, OsKitaake10g071200

MapMan bin: Lipid metabolism > fatty acid biosynthesis > acetyl-CoA carboxylation
Identifier: 5.1.3
Parent bin: Lipid metabolism > fatty acid biosynthesis
Child terms with annotated genes: Lipid metabolism > fatty acid biosynthesis > acetyl-CoA carboxylation > monomeric acetyl-CoA carboxylase (2)
